A KEGG organism pathway
Organism: Aristolochia californica (Eukaryotes > Plants > other Core angiosperms > Birthwort family)
Derived from the reference map by orthology, which does not show that the pathway is active here.
Only part of this genome's gene assignments is listed here.

Reactions
- GM1 => GM2. GM1 + H2O <=> GM2 + D-Galactose (R06010, EC 3.2.1.23). Catalysed by beta-galactosidase: 137945521.

The pathway described above: Glycosphingolipid biosynthesis - ganglio series - Aristolochia californica
KEGG pathway acak00604
Class: Metabolism > Glycan biosynthesis and metabolism
